Peptidoglycan recycling in Dankookia rubra

Class: Cell wall biogenesis. Proteins placed by automatic annotation (unreviewed entries).

Member: anhydro-N-acetylmuramic acid kinase (EC 2.7.1.170). Genes: anmK (E2C06_17180, A0A4R5QDV5)
  1,6-anhydro-N-acetyl-beta-muramate + ATP + H2O = N-acetyl-D-muramate 6-phosphate + ADP + H(+) [RHEA:24952]
